Phenylacetate degradation in Agromyces protaetiae

Class: Aromatic compound metabolism. Proteins placed by automatic annotation (unreviewed entries).

Member: phenylacetate--CoA ligase (EC 6.2.1.30). Genes: paaF (ET445_05820, A0A4P6FAU6)
  2-phenylacetate + ATP + CoA = phenylacetyl-CoA + AMP + diphosphate [RHEA:20956]
